One subsystem of EMBL GEMs Microbacterium luticocti DSM 19459, a genome-scale metabolic model of Microbacterium luticocti DSM 19459: 104 reactions and 86 genes.
The model file names no subsystems; reactions are grouped by the subsystem or pathway that their identifiers have in BiGG, VMH, KEGG or MetaCyc, so a group may be only a fragment of its pathway.

1. 4-amino-4-deoxychorismate synthase, EC 2.6.1.85
   Chorismate + L-Glutamine → 4-amino-4-deoxychorismate + L-Glutamate  (cytosol)
   Genes: WP_029145447.1

2. 4-aminobenzoate synthase, EC 4.1.3.38
   4-amino-4-deoxychorismate → 4-Aminobenzoate + H+ + Pyruvate  (cytosol)
   Genes: WP_029145447.1 or WP_029146375.1

3. Dihydropteroate synthase, EC 2.5.1.15
   4-Aminobenzoate + 6-hydroxymethyl-dihydropterin pyrophosphate → Dihydropteroate + Diphosphate  (cytosol)
   Genes: WP_029144945.1 or WP_084516208.1

4. Dihydrofolate synthase, EC 6.3.2.17
   ATP + Dihydropteroate + L-Glutamate → ADP + 7,8-Dihydrofolate + H+ + Phosphate  (cytosol)
   Genes: WP_029145417.1

5. Dihydrofolate reductase, EC 1.5.1.3
   7,8-Dihydrofolate + H+ + NADPH ⇌ NADP+ + 5,6,7,8-Tetrahydrofolate  (cytosol)
   Genes: WP_029145718.1

6. 1-deoxy-D-xylulose 5-phosphate synthase, EC 2.2.1.7
   Glyceraldehyde 3-phosphate + H+ + Pyruvate → CO2 + 1-deoxy-D-xylulose 5-phosphate  (cytosol)
   Genes: WP_029145523.1

7. 1-deoxy-D-xylulose reductoisomerase, EC 1.1.1.267
   1-deoxy-D-xylulose 5-phosphate + H+ + NADPH → 2-C-methyl-D-erythritol 4-phosphate + NADP+  (cytosol)
   Genes: WP_029145664.1

8. 2-C-methyl-D-erythritol 4-phosphate cytidylyltransferase, EC 2.7.7.60
   2-C-methyl-D-erythritol 4-phosphate + CTP + H+ → 4-(cytidine 5'-diphospho)-2-C-methyl-D-erythritol + Diphosphate  (cytosol)
   Genes: WP_029146211.1

9. 4-(cytidine 5'-diphospho)-2-C-methyl-D-erythritol kinase, EC 2.7.1.148
   4-(cytidine 5'-diphospho)-2-C-methyl-D-erythritol + ATP → 2-phospho-4-(cytidine 5'-diphospho)-2-C-methyl-D-erythritol + ADP + H+  (cytosol)
   Genes: WP_029144615.1

10. 2-C-methyl-D-erythritol 2,4-cyclodiphosphate synthase, EC 4.6.1.12
   2-phospho-4-(cytidine 5'-diphospho)-2-C-methyl-D-erythritol → 2-C-methyl-D-erythritol 2,4-cyclodiphosphate + CMP  (cytosol)
   Genes: WP_036285200.1

11. 2C-methyl-D-erythritol 2,4 cyclodiphosphate dehydratase
   2-C-methyl-D-erythritol 2,4-cyclodiphosphate + NADH → 1-hydroxy-2-methyl-2-(E)-butenyl 4-diphosphate + H2O + NAD+  (cytosol)
   Genes: WP_029145670.1

12. 1-hydroxy-2-methyl-2-(E)-butenyl 4-diphosphate reductase (dmpp), EC 1.17.1.2
   H+ + 1-hydroxy-2-methyl-2-(E)-butenyl 4-diphosphate + NADH → Dimethylallyl diphosphate + H2O + NAD+  (cytosol)
   Genes: WP_029145101.1 or WP_084515736.1

13. Dimethylallyltranstransferase, EC 2.5.1.1
   Dimethylallyl diphosphate + Isopentenyl diphosphate → Geranyl diphosphate + Diphosphate  (cytosol)
   Genes: WP_084515881.1

14. Geranyltranstransferase, EC 2.5.1.10
   Geranyl diphosphate + Isopentenyl diphosphate → Farnesyl diphosphate + Diphosphate  (cytosol)
   Genes: WP_029144572.1 or WP_084515881.1

15. Octaprenyl pyrophosphate synthase, EC 2.5.1.90
   Farnesyl diphosphate + 5 Isopentenyl diphosphate → All-trans-Octaprenyl diphosphate + 5 Diphosphate  (cytosol)
   Genes: WP_029144690.1

16. 1,4-dihydroxy-2-naphthoate octaprenyltransferase
   1,4-Dihydroxy-2-naphthoate + All-trans-Octaprenyl diphosphate → 2-Demethylmenaquinone 8 + CO2 + H+ + Diphosphate  (cytosol)
   Genes: WP_029144700.1

17. S-adenosylmethione:2-demethylmenaquinone methyltransferase
   2-Demethylmenaquinone 8 + S-Adenosyl-L-methionine → S-Adenosyl-L-homocysteine + H+ + Menaquinone 8  (cytosol)
   Genes: WP_029145318.1 or WP_051191643.1

18. L-aspartate oxidase
   L-Aspartate + Menaquinone 8 → H+ + Iminoaspartate + Menaquinol 8  (cytosol)
   Genes: WP_029144534.1

19. Quinolinate synthase, EC 2.5.1.72
   Dihydroxyacetone phosphate + Iminoaspartate → 2 H2O + Phosphate + Quinolinate  (cytosol)
   Genes: WP_029144533.1

20. Nicotinate-nucleotide diphosphorylase (carboxylating), EC 2.4.2.19
   2 H+ + 5-Phospho-alpha-D-ribose 1-diphosphate + Quinolinate → CO2 + Nicotinate D-ribonucleotide + Diphosphate  (cytosol)
   Genes: WP_029144535.1

21. Isopentenyl-diphosphate D-isomerase, EC 5.3.3.2
   Isopentenyl diphosphate ⇌ Dimethylallyl diphosphate  (cytosol)
   Genes: WP_036284516.1

22. 1-hydroxy-2-methyl-2-(E)-butenyl 4-diphosphate reductase (ipdp), EC 1.17.1.2
   H+ + 1-hydroxy-2-methyl-2-(E)-butenyl 4-diphosphate + NADH → H2O + Isopentenyl diphosphate + NAD+  (cytosol)
   Genes: WP_029145101.1 or WP_084515736.1

23. Thiazole phosphate synthesis
   ATP + L-Cysteine + 1-deoxy-D-xylulose 5-phosphate + L-Tyrosine → 4-Methyl-5-(2-phosphoethyl)-thiazole + L-Alanine + AMP + CO2 + H+ + H2O + Diphosphate + 4-Hydroxy-benzyl alcohol  (cytosol)

24. Thiamine-phosphate diphosphorylase, EC 2.5.1.3
   2-Methyl-4-amino-5-hydroxymethylpyrimidine diphosphate + 4-Methyl-5-(2-phosphoethyl)-thiazole + H+ → Diphosphate + Thiamin monophosphate  (cytosol)

25. Thiamine-phosphate kinase, EC 2.7.4.16
   ATP + Thiamin monophosphate → ADP + Thiamine diphosphate  (cytosol)
   Genes: WP_084515748.1

26. 2-oxoglutarate decarboxylase, EC 4.1.1.71
   2-Oxoglutarate + H+ + Thiamine diphosphate → CO2 + Succinate semialdehyde-thiamin diphosphate anion  (cytosol)
   Genes: WP_029144695.1

27. 2-succinyl-6-hydroxy-2,4-cyclohexadiene 1-carboxylate synthase
   Isochorismate + Succinate semialdehyde-thiamin diphosphate anion → 2-Succinyl-6-hydroxy-2,4-cyclohexadiene-1-carboxylate + Pyruvate + Thiamine diphosphate  (cytosol)
   Genes: WP_029144695.1

28. O-succinylbenzoate-CoA synthase, EC 4.2.1.113
   2-Succinyl-6-hydroxy-2,4-cyclohexadiene-1-carboxylate → H2O + O-Succinylbenzoate  (cytosol)
   Genes: WP_029146225.1 or WP_036283608.1

29. O-succinylbenzoate-CoA ligase, EC 6.2.1.26
   ATP + CoA + O-Succinylbenzoate → AMP + Diphosphate + O-Succinylbenzoyl-CoA  (cytosol)
   Genes: WP_029144704.1

30. Naphthoate synthase, EC 4.1.3.36
   O-Succinylbenzoyl-CoA → CoA + 1,4-Dihydroxy-2-naphthoate  (cytosol)
   Genes: WP_029144705.1

31. Glutamyl-tRNA synthetase, EC 6.1.1.24
   ATP + L-Glutamate + TRNA (Glu) → AMP + L-Glutamyl-tRNA(Glu) + Diphosphate  (cytosol)

32. Glutamyl-tRNA reductase, EC 1.2.1.70
   L-Glutamyl-tRNA(Glu) + H+ + NADPH → L-Glutamate 1-semialdehyde + NADP+ + TRNA (Glu)  (cytosol)
   Genes: WP_036284084.1

33. Glutamate-1-semialdehyde aminotransferase, EC 5.4.3.8
   L-Glutamate 1-semialdehyde ⇌ 5-Amino-4-oxopentanoate  (cytosol)
   Genes: WP_051191565.1 or WP_084515936.1

34. Porphobilinogen synthase, EC 4.2.1.24
   2 5-Amino-4-oxopentanoate → H+ + 2 H2O + Porphobilinogen  (cytosol)
   Genes: WP_036284082.1

35. Hydroxymethylbilane synthase, EC 4.3.1.8
   H2O + 4 Porphobilinogen → Hydroxymethylbilane + 4 Ammonium  (cytosol)
   Genes: WP_029145309.1

36. Uroporphyrinogen-III synthase, EC 4.2.1.75
   Hydroxymethylbilane → H2O + Uroporphyrinogen III  (cytosol)
   Genes: WP_051191739.1

37. Uroporphyrinogen decarboxylase (uroporphyrinogen III), EC 4.1.1.37
   4 H+ + Uroporphyrinogen III → 4 CO2 + Coproporphyrinogen III  (cytosol)
   Genes: WP_084515938.1

38. Coproporphyrinogen oxidase (O2 required), EC 1.3.3.3
   Coproporphyrinogen III + 2 H+ + O2 → 2 CO2 + 2 H2O + Protoporphyrinogen IX  (cytosol)
   Genes: WP_029145458.1

39. Protoporphyrinogen oxidase (aerobic), EC 1.3.3.4
   1.5 O2 + Protoporphyrinogen IX → 3 H2O + Protoporphyrin  (cytosol)
   Genes: WP_029145311.1 or WP_029146161.1

40. Ferrochelatase, EC 4.99.1.1
   Fe2+ + Protoporphyrin → 2 H+ + Protoheme  (cytosol)
   Genes: WP_084515909.1

41. O-Phospho-4-hydroxy-L-threonine:2-oxoglutarate aminotransferase, EC 2.6.1.52
   L-Glutamate + 2-Oxo-3-hydroxy-4-phosphobutanoate ⇌ 2-Oxoglutarate + O-Phospho-4-hydroxy-L-threonine  (cytosol)
   Genes: WP_029146174.1

42. 4-Hydroxy-L-threonine synthase, EC 4.2.3.1
   H2O + O-Phospho-4-hydroxy-L-threonine → 4-Hydroxy-L-threonine + Phosphate  (cytosol)
   Genes: WP_029146273.1

43. 4-Hydroxy-L-threonine kinase, EC 2.7.1
   4-Hydroxy-L-threonine + ATP → ADP + H+ + O-Phospho-4-hydroxy-L-threonine  (cytosol)

44. L-aspartate oxidase
   L-Aspartate + Ubiquinone-8 → H+ + Iminoaspartate + Ubiquinol-8  (cytosol)
   Genes: WP_029144534.1

45. L-aspartate oxidase, EC 1.5.99
   L-Aspartate + Fumarate → H+ + Iminoaspartate + Succinate  (cytosol)
   Genes: WP_029144534.1

46. L-aspartate oxidase, EC 1.4.3.16
   L-Aspartate + O2 → H+ + Hydrogen peroxide + Iminoaspartate  (cytosol)
   Genes: WP_029144534.1

47. Cyclic pyranopterin monophosphate synthase, EC 4.1.99.18
   GTP + H2O → Cyclic pyranopterin monophosphate + Diphosphate  (cytosol)
   Genes: WP_029145774.1 and WP_029145784.1

48. Molybdopterin synthase
   Cyclic pyranopterin monophosphate + Cu2+ + 2 MoaD Protein with thiocarboxylate → 5 H+ + 2 MoaD Protein with carboxylate + Molybdopterin  (cytosol)

49. Molybdopterin synthase sulfurylase
   ATP + H+ + MoaD Protein with carboxylate → MoaD Protein with bound AMP + Diphosphate  (cytosol)
   Genes: WP_036284477.1

50. MoaD sulfuration (nadh, assumed)
   IscS with bound sulfur + MoaD Protein with bound AMP + NADH → AMP + IscS sulfur acceptor protein + MoaD Protein with thiocarboxylate + NAD+  (cytosol)

51. ISC Cysteine desulfuration
   L-Cysteine + IscS sulfur acceptor protein → L-Alanine + IscS with bound sulfur  (cytosol)
   Genes: WP_029144536.1

52. Molybdopterin adenylyltransferase, EC 2.7.7.75
   ATP + H+ + Molybdopterin → Adenylated molybdopterin + Diphosphate  (cytosol)
   Genes: WP_029145788.1

53. Bis-molybdenum cofactor synthase
   Molybdenum cofactor + Adenylated molybdopterin → AMP + Bis-molybdenum cofactor + Cu2+  (cytosol)
   Genes: WP_036284481.1

54. Bis-molybdopterin guanine dinucleotide synthase (single GDP)
   Bis-molybdenum cofactor + GTP + H+ → Bis-molybdopterin mono-guanine dinucleotide + Diphosphate  (cytosol)

55. Bis-molybdopterin guanine dinucleotide synthase
   Bis-molybdopterin mono-guanine dinucleotide + GTP + H+ → Bis-molybdopterin guanine dinucleotide + Diphosphate  (cytosol)

56. Molybdenum cofactor synthase
   2 H+ + Molybdate + Adenylated molybdopterin → AMP + Cu2+ + H2O + Molybdenum cofactor  (cytosol)
   Genes: WP_036284481.1

57. 3,4-Dihydroxy-2-butanone-4-phosphate synthase, EC 4.1.99.12
   D-Ribulose 5-phosphate → 3,4-dihydroxy-2-butanone 4-phosphate + Formate + H+  (cytosol)

58. Riboflavin synthase, EC 2.5.1.78
   4-(1-D-Ribitylamino)-5-aminouracil + 3,4-dihydroxy-2-butanone 4-phosphate → 6,7-Dimethyl-8-(1-D-ribityl)lumazine + 2 H2O + Phosphate  (cytosol)
   Genes: WP_029146434.1 and WP_029146436.1

59. Riboflavin synthase, EC 2.5.1.9
   2 6,7-Dimethyl-8-(1-D-ribityl)lumazine → 4-(1-D-Ribitylamino)-5-aminouracil + Riboflavin  (cytosol)
   Genes: WP_029146434.1 and WP_029146436.1

60. Riboflavin kinase, EC 2.7.1.26
   ATP + Riboflavin → ADP + FMN + H+  (cytosol)
   Genes: WP_029145682.1 or WP_084515709.1

61. FMN adenylyltransferase, EC 2.7.7.2
   ATP + FMN + H+ → FAD + Diphosphate  (cytosol)
   Genes: WP_029145682.1

62. FMN reductase, EC 1.5.1.42
   FMN + H+ + NADH → Reduced FMN + NAD+  (cytosol)
   Genes: WP_029145706.1 or WP_029146277.1 or WP_036283672.1

63. FMN reductase, EC 1.5.1.39
   FMN + H+ + NADPH → Reduced FMN + NADP+  (cytosol)
   Genes: WP_029145706.1 or WP_029146277.1

64. Erythrose 4-phosphate dehydrogenase, EC 1.2.1.72
   D-Erythrose 4-phosphate + H2O + NAD+ ⇌ 4-Phospho-D-erythronate + 2 H+ + NADH  (cytosol)

65. Erythronate 4-phosphate (4per) dehydrogenase, EC 1.1.1.290
   4-Phospho-D-erythronate + NAD+ ⇌ H+ + NADH + 2-Oxo-3-hydroxy-4-phosphobutanoate  (cytosol)
   Genes: WP_029145364.1

66. Glutathione oxidoreductase, EC 1.8.1.7
   Oxidized glutathione + H+ + NADPH ⇌ 2 Reduced glutathione + NADP+  (cytosol)

67. GTP cyclohydrolase I, EC 3.5.4.16
   GTP + H2O → 2-Amino-4-hydroxy-6-(erythro-1,2,3-trihydroxypropyl)dihydropteridine triphosphate + Formate + H+  (cytosol)
   Genes: WP_029144946.1 or WP_029146181.1

68. Dihydroneopterin triphosphate pyrophosphatase, EC 3.6.1.67
   2-Amino-4-hydroxy-6-(erythro-1,2,3-trihydroxypropyl)dihydropteridine triphosphate + H2O → Dihydroneopterin monophosphate + H+ + Diphosphate  (cytosol)
   Genes: WP_029144368.1 or WP_029146121.1 or WP_084515849.1

69. Dihydroneopterin monophosphate dephosphorylase, EC 3.6.1.-
   Dihydroneopterin monophosphate + H2O → Dihydroneopterin + Phosphate  (cytosol)
   Genes: WP_029144368.1 or WP_036284906.1 or WP_084515849.1

70. Dihydroneopterin aldolase reversible, EC 4.1.2.25
   Dihydroneopterin ⇌ 6-hydroxymethyl dihydropterin + Glycolaldehyde  (cytosol)
   Genes: WP_029144944.1

71. 6-hydroxymethyl-dihydropterin pyrophosphokinase, EC 2.7.6.3
   6-hydroxymethyl dihydropterin + ATP → 6-hydroxymethyl-dihydropterin pyrophosphate + AMP + H+  (cytosol)

72. GTP cyclohydrolase II (25drapp), EC 3.5.4.25
   GTP + 3 H2O → 2,5-Diamino-6-(ribosylamino)-4-(3H)-pyrimidinone 5'-phosphate + Formate + 2 H+ + Diphosphate  (cytosol)

73. Diaminohydroxyphosphoribosylaminopryrimidine deaminase (25drapp), EC 3.5.4.26
   2,5-Diamino-6-(ribosylamino)-4-(3H)-pyrimidinone 5'-phosphate + H+ + H2O → 5-Amino-6-(5'-phosphoribosylamino)uracil + Ammonium  (cytosol)
   Genes: WP_084516260.1

74. 5-amino-6-(5-phosphoribosylamino)uracil reductase, EC 1.1.1.193
   5-Amino-6-(5'-phosphoribosylamino)uracil + H+ + NADPH → 5-Amino-6-(5'-phosphoribitylamino)uracil + NADP+  (cytosol)
   Genes: WP_084516201.1

75. Pyrimidine phosphatase, EC 3.1.3.-
   5-Amino-6-(5'-phosphoribitylamino)uracil + H2O → 4-(1-D-Ribitylamino)-5-aminouracil + Phosphate  (cytosol)

76. GTP diphosphokinase, EC 2.7.6.5
   ATP + GTP → AMP + Guanosine 3'-diphosphate 5'-triphosphate + H+  (cytosol)
   Genes: WP_029144222.1 or WP_029145579.1

77. Guanosine 3'-diphosphate 5'-triphosphate 3'-diphosphatase, EC 3.1.7.2
   Guanosine 3'-diphosphate 5'-triphosphate + H2O → GTP + Diphosphate  (cytosol)
   Genes: WP_084515740.1

78. Guanosine-5'-triphosphate,3'-diphosphate diphosphatase, EC 3.6.1.40
   Guanosine 3'-diphosphate 5'-triphosphate + H2O → H+ + Phosphate + Guanosine 3',5'-bis(diphosphate)  (cytosol)

79. Guanosine-3',5'-bis(diphosphate) 3'-diphosphatase, EC 3.1.7.2
   H2O + Guanosine 3',5'-bis(diphosphate) → GDP + Diphosphate  (cytosol)
   Genes: WP_084515740.1

80. Hydroxymethylpyrimidine kinase (ATP), EC 2.7.1.49
   4-Amino-5-hydroxymethyl-2-methylpyrimidine + ATP → 4-Amino-2-methyl-5-phosphomethylpyrimidine + ADP + H+  (cytosol)
   Genes: WP_029144210.1

81. Phosphomethylpyrimidine kinase, EC 2.7.4.7
   4-Amino-2-methyl-5-phosphomethylpyrimidine + ATP → 2-Methyl-4-amino-5-hydroxymethylpyrimidine diphosphate + ADP  (cytosol)

82. Isochorismate synthase, EC 5.4.4.2
   Chorismate ⇌ Isochorismate  (cytosol)
   Genes: WP_029144693.1

83. 3-methyl-2-oxobutanoate hydroxymethyltransferase, EC 2.1.2.11
   3-Methyl-2-oxobutanoate + H2O + 5,10-Methylenetetrahydrofolate → 2-Dehydropantoate + 5,6,7,8-Tetrahydrofolate  (cytosol)
   Genes: WP_029146246.1

84. 2-dehydropantoate 2-reductase, EC 1.1.1.169
   2-Dehydropantoate + H+ + NADPH → NADP+ + (R)-Pantoate  (cytosol)
   Genes: WP_036283254.1

85. Pantothenate synthase, EC 6.3.2.1
   Beta-Alanine + ATP + (R)-Pantoate → AMP + H+ + (R)-Pantothenate + Diphosphate  (cytosol)
   Genes: WP_029146247.1

86. Pantothenate kinase, EC 2.7.1.33
   ATP + (R)-Pantothenate → D-4'-Phosphopantothenate + ADP + H+  (cytosol)
   Genes: WP_051191951.1

87. Phosphopantothenate-cysteine ligase, EC 6.3.2.5
   D-4'-Phosphopantothenate + CTP + L-Cysteine → N-((R)-4-Phosphopantothenoyl)-L-cysteine + CMP + H+ + Diphosphate  (cytosol)
   Genes: WP_029145568.1

88. Phosphopantothenoylcysteine decarboxylase, EC 4.1.1.36
   N-((R)-4-Phosphopantothenoyl)-L-cysteine + H+ → CO2 + Pantetheine 4'-phosphate  (cytosol)
   Genes: WP_029145568.1

89. Pantetheine-phosphate adenylyltransferase, EC 2.7.7.3
   ATP + H+ + Pantetheine 4'-phosphate → Dephospho-CoA + Diphosphate  (cytosol)
   Genes: WP_029144385.1

90. Dephospho-CoA kinase, EC 2.7.1.24
   ATP + Dephospho-CoA → ADP + CoA + H+  (cytosol)
   Genes: WP_029145097.1

91. NAD diphosphatase, EC 3.6.1.9
   H2O + NAD+ → AMP + 2 H+ + NMN  (cytosol)
   Genes: WP_029144491.1 or WP_029145033.1

92. Nicotinamide-nucleotide amidase, EC 3.5.1.42
   H2O + NMN → Ammonium + Nicotinate D-ribonucleotide  (cytosol)

93. NMN nucleosidase, EC 3.2.2.14
   H2O + NMN → H+ + Nicotinamide + Alpha-D-Ribose 5-phosphate  (cytosol)

94. Nicotinamidase, EC 3.5.1.19
   H2O + Nicotinamide → Nicotinate + Ammonium  (cytosol)
   Genes: WP_029145344.1 or WP_029146378.1

95. NAD kinase, EC 2.7.1.23
   ATP + NAD+ → ADP + H+ + NADP+  (cytosol)
   Genes: WP_029145210.1

96. NAD nucleosidase, EC 3.5.1.-
   H2O + NAD+ → ADPribose + H+ + Nicotinamide  (cytosol)

97. NAD synthase (nh3), EC 6.3.1.5
   ATP + Deamino-NAD+ + Ammonium → AMP + H+ + NAD+ + Diphosphate  (cytosol)
   Genes: WP_029145920.1

98. Thiamine kinase, EC 2.7.1.89
   ATP + Thiamin → ADP + H+ + Thiamin monophosphate  (cytosol)

99. Hypothetical enyme, EC 3.1.3.74
   H2O + Pyridoxamine 5'-phosphate → Phosphate + Pyridoxamine  (cytosol)
   Genes: WP_029145336.1

100. Pyridoxamine kinase, EC 2.7.1.35
   ATP + Pyridoxamine → ADP + H+ + Pyridoxamine 5'-phosphate  (cytosol)
   Genes: WP_029144210.1

101. Pyridoxine 5-phosphate phosphatase, EC 3.1.3.74
   H2O + Pyridoxine 5'-phosphate → Phosphate + Pyridoxine  (cytosol)
   Genes: WP_029144210.1 or WP_029144798.1 or WP_029145336.1

102. Pyridoxine kinase, EC 2.7.1.35
   ATP + Pyridoxine → ADP + H+ + Pyridoxine 5'-phosphate  (cytosol)
   Genes: WP_029144210.1

103. Pyridoxal kinase, EC 2.7.1.35
   ATP + Pyridoxal → ADP + H+ + Pyridoxal 5'-phosphate  (cytosol)
   Genes: WP_029144210.1

104. Pyridoxal 5-phosphate phosphatase, EC 3.1.3.74
   H2O + Pyridoxal 5'-phosphate → Phosphate + Pyridoxal  (cytosol)
   Genes: WP_029144210.1 or WP_029144798.1 or WP_029145336.1

Subsystem: Cofactor and Prosthetic Group Biosynthesis